One subsystem of AGORA2 Parabacteroides distasonis ERR2221129, a genome-scale metabolic model of Parabacteroides distasonis ERR2221129, version 2.01: 13 reactions and 10 genes.
Reactions are grouped by the subsystem they have in other AGORA2 strains.

1. 1-deoxy-D-xylulose 5-phosphate synthase, EC 4.1.3.37
   Glyceraldehyde 3-phosphate + H+ + Pyruvate -> CO2 + 1-deoxy-D-xylulose 5-phosphate  (cytoplasm)
   Genes: ERR2221129.contigs.RAST.CDS.3194

2. 1-deoxy-D-xylulose reductoisomerase, reversible, EC 1.1.1.267
   1-deoxy-D-xylulose 5-phosphate + H+ + NADPH <-> 2-C-methyl-D-erythritol 4-phosphate + NADP+  (cytoplasm)
   Genes: ERR2221129.contigs.RAST.CDS.1004

3. 2-C-methyl-D-erythritol 4-phosphate cytidylyltransferase, EC 2.7.7.60
   2-C-methyl-D-erythritol 4-phosphate + CTP + H+ -> 4-(cytidine 5-diphospho)-2-C-methyl-D-erythritol + Diphosphate  (cytoplasm)
   Genes: ERR2221129.contigs.RAST.CDS.1691 or ERR2221129.contigs.RAST.CDS.220 or ERR2221129.contigs.RAST.CDS.3237 or ERR2221129.contigs.RAST.CDS.2407

4. 4-(cytidine 5-diphospho)-2-C-methyl-D-erythritol kinase, EC 2.7.1.148
   4-(cytidine 5-diphospho)-2-C-methyl-D-erythritol + ATP -> 2-phospho-4-(cytidine 5-diphospho)-2-C-methyl-D-erythritol + ADP + H+  (cytoplasm)
   Genes: ERR2221129.contigs.RAST.CDS.2712

5. 2-C-methyl-D-erythritol 2,4-cyclodiphosphate synthase, EC 4.6.1.12
   2-phospho-4-(cytidine 5-diphospho)-2-C-methyl-D-erythritol -> 2-C-methyl-D-erythritol 2,4-cyclodiphosphate + CMP  (cytoplasm)
   Genes: ERR2221129.contigs.RAST.CDS.2075

6. 2C-methyl-D-erythritol 2,4 cyclodiphosphate dehydratase, EC 1.17.7.1
   2-C-methyl-D-erythritol 2,4-cyclodiphosphate + NADH -> 1-hydroxy-2-methyl-2-(E)-butenyl 4-diphosphate + H2O + NAD+  (cytoplasm)
   Genes: ERR2221129.contigs.RAST.CDS.4210

7. 1-hydroxy-2-methyl-2-(E)-butenyl 4-diphosphate reductase (dmpp), EC 1.17.1.2
   1-hydroxy-2-methyl-2-(E)-butenyl 4-diphosphate + H+ + NADH -> Dimethylallyl diphosphate + H2O + NAD+  (cytoplasm)
   Genes: ERR2221129.contigs.RAST.CDS.2510

8. 4-hydroxy-3-methylbut-2-enyl diphosphate reductase (NADP), reversible, EC 1.17.1.2
   1-hydroxy-2-methyl-2-(E)-butenyl 4-diphosphate + H+ + NADPH <-> Dimethylallyl diphosphate + H2O + NADP+  (cytoplasm)
   Genes: ERR2221129.contigs.RAST.CDS.2510

9. 1-hydroxy-2-methyl-2-(E)-butenyl 4-diphosphate reductase (ipdp), EC 1.17.1.2
   1-hydroxy-2-methyl-2-(E)-butenyl 4-diphosphate + H+ + NADH -> H2O + Isopentenyl diphosphate + NAD+  (cytoplasm)
   Genes: ERR2221129.contigs.RAST.CDS.2510

10. all-trans-Heptaprenyltransferase, EC 2.5.1.90
   all-trans-Heptaprenyl diphosphate + Isopentenyl diphosphate -> all-trans-Octaprenyl diphosphate + Diphosphate  (cytoplasm)

11. trans-hexaprenyltranstransferase, EC 2.5.1.30
   all-trans-Hexaprenyl diphosphate + Isopentenyl diphosphate -> all-trans-Heptaprenyl diphosphate + Diphosphate  (cytoplasm)

12. Hexaprenyl-pyrophosphate-synthase, EC 2.5.1.83
   Farnesyl diphosphate + 3 Isopentenyl diphosphate -> all-trans-Hexaprenyl diphosphate + 3 Diphosphate  (cytoplasm)

13. isopentenyl-diphosphateNAD(P)+ oxidoreductase, EC 1.17.1.2
   1-hydroxy-2-methyl-2-(E)-butenyl 4-diphosphate + H+ + NADPH -> H2O + Isopentenyl diphosphate + NADP+  (cytoplasm)
   Genes: ERR2221129.contigs.RAST.CDS.2510

Subsystem: Terpenoid backbone biosynthesis